Phosphatidylethanolamine biosynthesis in Enterovibrio norvegicus FF-454

Class: Phospholipid metabolism. Proteins placed by automatic annotation (unreviewed entries).

Sub-pathway: phosphatidylethanolamine from CDP-diacylglycerol
Step 2 of 2: phosphatidylserine decarboxylase (EC 4.1.1.65). Genes: psd (A1OK_11545, A0A1E5C4Z9)
  a 1,2-diacyl-sn-glycero-3-phospho-L-serine + H(+) = a 1,2-diacyl-sn-glycero-3-phosphoethanolamine + CO2 [RHEA:20828]
